EMBL GEMs Antarctobacter heliothermus DSM 11445: 4 hydroxyphenylacetate catabolism
Organism: Antarctobacter heliothermus DSM 11445
8 reactions and 7 genes.
The model file names no subsystems; reactions are grouped by the subsystem or pathway that their identifiers have in BiGG, VMH, KEGG or MetaCyc, so a group may be only a fragment of its pathway.

1. 4 hydroxyphenylacetate 3 monooxygenase FADH2, EC 1.14.14.9
   FADH2 + O2 + 4-Hydroxyphenylacetate → FAD + H2O + 3-4-Dihydroxyphenylacetate  (cytosol)
   Genes: WP_089280093.1

2. 3 4 dihydroxyphenylacetate 2 3 dioxygenase, EC 1.13.11.15
   O2 + 3-4-Dihydroxyphenylacetate → H+ + 2-Hydroxy-5-carboxymethylmuconate-Semialdehyde  (cytosol)

3. 4 carboxy 2 hydroxymuconate 6 semialdehyde dehydrogenase, EC 1.2.1.60
   H2O + NAD+ + 2-Hydroxy-5-carboxymethylmuconate-Semialdehyde → 2 H+ + NADH + 5-Carboxymethyl-2-hydroxymuconate  (cytosol)
   Genes: WP_089279630.1

4. 5 carboxymethyl 2 hydroxymuconate delta isomerase, EC 5.3.3.10
   5-Carboxymethyl-2-hydroxymuconate → 5-Carboxy-2-oxohept-3-enedioate  (cytosol)
   Genes: WP_089279631.1

5. 5 carboxy 2 oxohept 3 enedioate decarboxylation
   H+ + 5-Carboxy-2-oxohept-3-enedioate → CO2 + 2-Hydroxyhepta-2-4-dienedioate  (cytosol)
   Genes: WP_089276943.1 or WP_089280407.1

6. 2hh24dd hydratase
   H2O + 2-Hydroxyhepta-2-4-dienedioate → 4-Hydroxy-2-ketopimelate  (cytosol)
   Genes: WP_089276889.1

7. 4h2kpi Lyase, EC 4.1.2.52
   4-Hydroxy-2-ketopimelate → Pyruvate + Succinic semialdehyde  (cytosol)
   Genes: WP_089276519.1

8. 4 hydroxyphenylacetate 3 monooxygenase nadh, EC 1.14.14.9
   H+ + NADH + O2 + 4-Hydroxyphenylacetate → H2O + NAD+ + 3-4-Dihydroxyphenylacetate  (cytosol)
   Genes: WP_089280093.1